ELN: predicted functional interactions
Reactome functional interaction network. Organism: Homo sapiens.

- ELN has a predicted functional interaction (classifier score) with FBLN1 (0.89).